CDP-diacylglycerol biosynthesis in Micromonospora deserti

Class: Phospholipid metabolism. Proteins placed by automatic annotation (unreviewed entries).

Sub-pathway: CDP-diacylglycerol from sn-glycerol 3-phosphate
Step 3 of 3: phosphatidate cytidylyltransferase (EC 2.7.7.41). Genes: C1I99_28595 (A0A2W2C4E9)
  a 1,2-diacyl-sn-glycero-3-phosphate + CTP + H(+) = a CDP-1,2-diacyl-sn-glycerol + diphosphate [RHEA:16229]
